Glycine, serine, alanine, and threonine metabolism in Photorhabdus luminescens H1 H1 C1
Subsystem of AGORA2 Photorhabdus luminescens H1 H1 C1, a genome-scale metabolic model of Photorhabdus luminescens H1 H1 C1, version 2.01. It holds 22 reactions and 22 genes.
Reactions are grouped by the subsystem they have in other AGORA2 strains.

1. aspartate kinase, irreversible
   L-aspartate + ATP -> 4-Phospho-L-aspartate + ADP  (cytoplasm)
   Genes: C6H66_RS14240 or C6H66_RS01015

2. aspartate-semialdehyde dehydrogenase, EC 1.2.1.11
   L-Aspartate 4-semialdehyde + Nicotinamide adenine dinucleotide phosphate + hydrogenphosphate <-> 4-Phospho-L-aspartate + proton + Nicotinamide adenine dinucleotide phosphate - reduced  (cytoplasm)
   Genes: C6H66_RS20280 or C6H66_RS14565

3. betaine-aldehyde dehydrogenase, EC 1.2.1.8
   betaine aldehyde + Water + Nicotinamide adenine dinucleotide -> glycine betaine + 2 proton + Nicotinamide adenine dinucleotide - reduced  (cytoplasm)
   Genes: C6H66_RS18365

4. betaine-aldehyde dehydrogenase, EC 1.2.1.8
   betaine aldehyde + Water + Nicotinamide adenine dinucleotide phosphate -> glycine betaine + 2 proton + Nicotinamide adenine dinucleotide phosphate - reduced  (cytoplasm)
   Genes: C6H66_RS18365

5. pro-D[c]:oxygen oxidoreductase (deaminating), EC 1.4.3.3
   O2 + D-proline -> 1-pyrroline-2-carboxylate + Hydrogen peroxide + proton  (cytoplasm)
   Genes: C6H66_RS09585

6. glycerate dehydrogenase, EC 1.1.1.29
   proton + 3-hydroxypyruvate + Nicotinamide adenine dinucleotide - reduced <-> D-glycerate + Nicotinamide adenine dinucleotide  (cytoplasm)
   Genes: C6H66_RS21855

7. Glycerate dehydrogenase (NADP), EC 1.1.1.79, 1.1.1.81
   proton + 3-hydroxypyruvate + Nicotinamide adenine dinucleotide phosphate - reduced <-> D-glycerate + Nicotinamide adenine dinucleotide phosphate  (cytoplasm)
   Genes: C6H66_RS21855

8. homoserine dehydrogenase (NADH), EC 1.1.1.3
   L-homoserine + Nicotinamide adenine dinucleotide <-> L-Aspartate 4-semialdehyde + proton + Nicotinamide adenine dinucleotide - reduced  (cytoplasm)
   Genes: C6H66_RS14240

9. homoserine dehydrogenase (NADPH), EC 1.1.1.3
   L-homoserine + Nicotinamide adenine dinucleotide phosphate <-> L-Aspartate 4-semialdehyde + proton + Nicotinamide adenine dinucleotide phosphate - reduced  (cytoplasm)
   Genes: C6H66_RS14240

10. homoserine kinase, EC 2.7.1.39
   ATP + L-homoserine -> ADP + proton + O-phosphonato-L-homoserine(2-)  (cytoplasm)
   Genes: C6H66_RS07295

11. Threonine Synthase, EC 4.2.3.1
   Water + O-phosphonato-L-homoserine(2-) -> hydrogenphosphate + L-threonine  (cytoplasm)
   Genes: C6H66_RS07300

12. L-threonine dehydrogenase, EC 1.1.1.103
   Nicotinamide adenine dinucleotide + L-threonine -> L-2-amino-3-oxobutanoic acid + proton + Nicotinamide adenine dinucleotide - reduced  (cytoplasm)
   Genes: C6H66_RS02570

13. glycine C-acetyltransferase, EC 2.3.1.29
   Acetyl-CoA + Glycine <-> L-2-amino-3-oxobutanoic acid + Coenzyme A  (cytoplasm)
   Genes: C6H66_RS02575

14. L-Threonine Deaminase, EC 4.3.1.19
   L-threonine -> 2-Oxobutanoate + Ammonium  (cytoplasm)
   Genes: C6H66_RS04560

15. 3-Phospho-D-glycerateNAD+ 2-oxidoreductase, EC 1.1.1.95
   3-Phospho-D-glycerate + Nicotinamide adenine dinucleotide <-> 3-phosphonatooxypyruvate(3-) + proton + Nicotinamide adenine dinucleotide - reduced  (cytoplasm)
   Genes: C6H66_RS17730

16. Phosphoserine Transaminase, EC 2.6.1.52
   3-phosphonatooxypyruvate(3-) + L-glutamate -> 2-Oxoglutarate + O-Phospho-L-serine  (cytoplasm)
   Genes: C6H66_RS05055

17. Phosphoserine Phosphatase (L-Serine), EC 3.1.3.3
   Water + O-Phospho-L-serine -> hydrogenphosphate + L-serine  (cytoplasm)
   Genes: C6H66_RS04460 or C6H66_RS07230

18. Glycine Hydroxymethyltransferase, Reversible, EC 2.1.2.1
   L-serine + 5,6,7,8-Tetrahydrofolate <-> Glycine + Water + 5,10-Methylenetetrahydrofolate  (cytoplasm)
   Genes: C6H66_RS22590

19. glycine-cleavage complex, EC 1.4.4.2
   Glycine + proton + Lipoylprotein -> S-Aminomethyldihydrolipoylprotein + Carbon dioxide  (cytoplasm)
   Genes: C6H66_RS17680

20. glycine cleavage complex, EC 2.1.2.10
   S-Aminomethyldihydrolipoylprotein + 5,6,7,8-Tetrahydrofolate -> Dihydrolipolprotein + 5,10-Methylenetetrahydrofolate + Ammonium  (cytoplasm)
   Genes: C6H66_RS17685 and C6H66_RS17690

21. glycine-cleavage complex, EC 1.8.1.4
   Dihydrolipolprotein + Nicotinamide adenine dinucleotide -> proton + Lipoylprotein + Nicotinamide adenine dinucleotide - reduced  (cytoplasm)
   Genes: C6H66_RS17785 or (C6H66_RS17685 and C6H66_RS17680) or (C6H66_RS17685 and unknown genes

22. d_Serine deaminase, EC 4.3.1.18
   D-serine -> Ammonium + Pyruvate  (cytoplasm)
   Genes: C6H66_RS12125

Genes: C6H66_RS20280, C6H66_RS14565, C6H66_RS14240, C6H66_RS01015, C6H66_RS18365, C6H66_RS09585, C6H66_RS17680, C6H66_RS17685, C6H66_RS17690, C6H66_RS17785, C6H66_RS22590, C6H66_RS02575, C6H66_RS21855, C6H66_RS07295, C6H66_RS17730, C6H66_RS05055, C6H66_RS04460, C6H66_RS07230, C6H66_RS12125, C6H66_RS02570, C6H66_RS04560, C6H66_RS07300